XMP biosynthesis via de novo pathway in Haloarcula rubripromontorii

Class: Purine metabolism. Proteins placed by automatic annotation (unreviewed entries).

Sub-pathway: XMP from IMP
Step 1 of 1: IMP dehydrogenase (EC 1.1.1.205). Genes: guaB (AMS69_10815, A0A0M9AIT5)
  IMP + NAD(+) + H2O = XMP + NADH + H(+) [RHEA:11708]
